One subsystem of Model Exported from COBRA Toolbox (emilpaulitz/PCM), a genome-scale metabolic model of Adiantum capillus-veneris: 3 reactions and 4 genes.

- alpha-D-Glucose 6-phosphate ⇌ D-Fructose 6-phosphate in the chloroplast. alpha-D-Glucose 6-phosphate ketol-isomerase (EC 5.3.1.9), encoded by LOC147445166 [GOP47_0013977] or lcl_JABFUD020000005.1_prot_KAI5079828.1_799.
- Adenosine 5-triphosphate + H+, proton + beta-D-Fructose ⇌ Adenosine 5-diphosphate + D-Fructose 6-phosphate in the chloroplast. ATP:D-fructose 6-phosphotransferase (EC 2.7.1.1, 2.7.1.4), encoded by LOC147456837 [GOP47_0004767] or LOC147429798 [GOP47_0022765].
- 2 H+, proton + Glucose 1-phosphate ⇌ D-Glucose 6-phosphate in the chloroplast. alpha-D-glucose 1,6-phosphomutase (EC 5.4.2.2), no gene assigned.

Genes: LOC147445166, lcl_JABFUD020000005.1_prot_KAI5079828.1_799, LOC147456837, LOC147429798

Subsystem: MetaCyc:sucrose degradation II (sucrose synthase)